Pathway: Phenylalanine, tyrosine and tryptophan biosynthesis - Pseudoalteromonas nigrifaciens
KEGG pathway png00400
Organism: Pseudoalteromonas nigrifaciens (Prokaryotes > Bacteria > other Gammaproteobacteria > Pseudoalteromonas)
Projected from a reference pathway through KEGG orthologs, so not all of it need apply to this organism.
Class: Metabolism > Amino acid metabolism

Shikimate pathway, phosphoenolpyruvate + erythrose-4P => chorismate (module M00022, complete in this genome)
Step 1: Phosphoenolpyruvate + D-Erythrose 4-phosphate => 2-Dehydro-3-deoxy-D-arabino-heptonate 7-phosphate. Phosphoenolpyruvate + D-Erythrose 4-phosphate + H2O <=> 2-Dehydro-3-deoxy-D-arabino-heptonate 7-phosphate + Orthophosphate (R01826, EC 2.5.1.54). Catalysed by 3-deoxy-7-phosphoheptulonate synthase: aroF (PNIG_b0747).
Step 2: 2-Dehydro-3-deoxy-D-arabino-heptonate 7-phosphate => 3-Dehydroquinate. 2-Dehydro-3-deoxy-D-arabino-heptonate 7-phosphate <=> 3-Dehydroquinate + Orthophosphate (R03083, EC 4.2.3.4). Catalysed by 3-dehydroquinate synthase: aroB (PNIG_a3464).
Step 3: 3-Dehydroquinate <=> 3-Dehydroshikimate. 3-Dehydroquinate <=> 3-Dehydroshikimate + H2O (R03084, EC 4.2.1.10). Catalysed by 3-dehydroquinate dehydratase II: aroQ (PNIG_a0301).
Step 4: 3-Dehydroshikimate <=> Shikimate. Shikimate + NADP+ <=> 3-Dehydroshikimate + NADPH + H+ (R02413, EC 1.1.1.25). Catalysed by shikimate dehydrogenase: aroE (PNIG_a0040).
Step 5: Shikimate => Shikimate 3-phosphate. ATP + Shikimate <=> ADP + Shikimate 3-phosphate (R02412, EC 2.7.1.71). Catalysed by shikimate kinase: aroK (PNIG_a3465).
Step 6: Shikimate 3-phosphate <=> 5-O-(1-Carboxyvinyl)-3-phosphoshikimate. Phosphoenolpyruvate + Shikimate 3-phosphate <=> Orthophosphate + 5-O-(1-Carboxyvinyl)-3-phosphoshikimate (R03460, EC 2.5.1.19). Catalysed by 3-phosphoshikimate 1-carboxyvinyltransferase: aroA (PNIG_a1890).
Step 7: 5-O-(1-Carboxyvinyl)-3-phosphoshikimate => Chorismate. 5-O-(1-Carboxyvinyl)-3-phosphoshikimate <=> Chorismate + Orthophosphate (R01714, EC 4.2.3.5). Catalysed by chorismate synthase: aroC (PNIG_a1188).

Tryptophan biosynthesis, chorismate => tryptophan (module M00023, complete in this genome)
Step 1: Chorismate => Anthranilate. Chorismate + Ammonia <=> Anthranilate + Pyruvate + H2O (R00985, EC 4.1.3.27). Catalysed by anthranilate synthase component I: trpE (PNIG_a1721); anthranilate synthase component II: trpG (PNIG_a1719); anthranilate synthase/phosphoribosyltransferase: trpD (PNIG_a1718). Alternatively: Chorismate + L-Glutamine <=> Anthranilate + Pyruvate + L-Glutamate (R00986, EC 4.1.3.27). Catalysed by anthranilate synthase component I: trpE; anthranilate synthase component II: trpG; anthranilate synthase/phosphoribosyltransferase: trpD.
Step 2: Anthranilate <=> N-(5-Phospho-D-ribosyl)anthranilate. N-(5-Phospho-D-ribosyl)anthranilate + Diphosphate <=> Anthranilate + 5-Phospho-alpha-D-ribose 1-diphosphate (R01073, EC 2.4.2.18). Catalysed by anthranilate synthase/phosphoribosyltransferase: trpD.
Step 3: N-(5-Phospho-D-ribosyl)anthranilate <=> 1-(2-Carboxyphenylamino)-1-deoxy-D-ribulose 5-phosphate (R03509, EC 5.3.1.24). Catalysed by phosphoribosylanthranilate isomerase: PNIG_a0237; indole-3-glycerol phosphate synthase / phosphoribosylanthranilate isomerase: trpCF (PNIG_a1717).
Step 4: 1-(2-Carboxyphenylamino)-1-deoxy-D-ribulose 5-phosphate <=> Indoleglycerol phosphate. 1-(2-Carboxyphenylamino)-1-deoxy-D-ribulose 5-phosphate <=> Indoleglycerol phosphate + CO2 + H2O (R03508, EC 4.1.1.48). Catalysed by indole-3-glycerol phosphate synthase / phosphoribosylanthranilate isomerase: trpCF.
Step 5: Indoleglycerol phosphate <=> L-Tryptophan. L-Serine + Indoleglycerol phosphate <=> L-Tryptophan + D-Glyceraldehyde 3-phosphate + H2O (R02722, EC 4.2.1.20). Catalysed by tryptophan synthase alpha chain: trpA (PNIG_a1715); tryptophan synthase beta chain: trpB (PNIG_a1716).

Phenylalanine biosynthesis, chorismate => phenylpyruvate => phenylalanine (module M00024, partly present)
Step 1: Chorismate <=> Prephenate (R01715, EC 5.4.99.5). Catalysed by chorismate mutase / prephenate dehydratase: pheA (PNIG_a1149); chorismate mutase / prephenate dehydrogenase: tyrA (PNIG_a1146).
Step 2: Prephenate => Phenylpyruvate. Prephenate <=> Phenylpyruvate + H2O + CO2 (R01373, EC 4.2.1.51). Catalysed by chorismate mutase / prephenate dehydratase: pheA.
Step 3: Phenylpyruvate <=> L-Phenylalanine. L-Phenylalanine + 2-Oxoglutarate <=> Phenylpyruvate + L-Glutamate (R00694, EC 2.6.1.1, 2.6.1.9). Catalysed by aspartate aminotransferase: aspC (PNIG_a1156); histidinol-phosphate aminotransferase: hisC (PNIG_b0665).

Tyrosine biosynthesis, chorismate => HPP => tyrosine (module M00025, partly present)
Step 1: Chorismate <=> Prephenate. Reaction R01715 (pheA, tyrA), as in step 1 of module M00024.
Step 2: Prephenate <=> 3-(4-Hydroxyphenyl)pyruvate. Prephenate + NAD+ <=> 3-(4-Hydroxyphenyl)pyruvate + CO2 + NADH + H+ (R01728, EC 1.3.1.12). Catalysed by chorismate mutase / prephenate dehydrogenase: tyrA.
Step 3: 3-(4-Hydroxyphenyl)pyruvate <=> L-Tyrosine. L-Tyrosine + 2-Oxoglutarate <=> 3-(4-Hydroxyphenyl)pyruvate + L-Glutamate (R00734, EC 2.6.1.1, 2.6.1.9). Catalysed by aspartate aminotransferase: aspC; histidinol-phosphate aminotransferase: hisC.

Further reactions
- L-Arogenate => L-Phenylalanine. L-Arogenate <=> L-Phenylalanine + H2O + CO2 (R00691, EC 4.2.1.51). Catalysed by chorismate mutase / prephenate dehydratase: pheA.
- Indoleglycerol phosphate <=> Indole. Indoleglycerol phosphate <=> Indole + D-Glyceraldehyde 3-phosphate (R02340, EC 4.2.1.20). Catalysed by tryptophan synthase alpha chain: trpA; tryptophan synthase beta chain: trpB.
- Indole => L-Tryptophan. L-Serine + Indole <=> L-Tryptophan + H2O (R00674, EC 4.2.1.20). Catalysed by tryptophan synthase alpha chain: trpA; tryptophan synthase beta chain: trpB.
- L-Phenylalanine => L-Tyrosine. Tetrahydrobiopterin + L-Phenylalanine + Oxygen <=> Dihydrobiopterin + L-Tyrosine + H2O (R01795, EC 1.14.16.1). Catalysed by phenylalanine-4-hydroxylase: phhA (PNIG_a2707).

Modules complete in this genome
- Shikimate pathway, phosphoenolpyruvate + erythrose-4P => chorismate (M00022)
- Tryptophan biosynthesis, chorismate => tryptophan (M00023)
